Organism: Brassica rapa

Inferred computationally, by protein orthology, from the curated rice pathway; names of forms and residue numbers follow that pathway's proteins.

Steps (the source gives no order; links and order are inferred where one step's product is used by another):

1. SnRK2 + ATP => phospho-SnRK2 + ADP
Inputs: ATP + Homologues of SnRK2-like
Outputs: ADP + Homologues of phospho-SnRK2 like
Location: cytosol
Catalyst: Homologues of SnRK2-like, protein kinase activity
Where:
  Homologues of SnRK2-like = any of A07p022610.1_BraROA, A01p004760.1_BraROA, A03p051160.1_BraROA, A03p068170.1_BraROA
  Homologues of phospho-SnRK2 like = any of phospho-A07p022610.1_BraROA, phospho-A01p004760.1_BraROA, phospho-A03p051160.1_BraROA, phospho-A03p068170.1_BraROA
  phospho-A07p022610.1_BraROA: with phosphorylated residue
  phospho-A01p004760.1_BraROA: with phosphorylated residue
  phospho-A03p051160.1_BraROA: with phosphorylated residue
  phospho-A03p068170.1_BraROA: with phosphorylated residue
Followed by: step 3

2. CPK6-like + 6 Ca++ -> activated CPK6-like
Inputs: 4 Ca2+ + Homologues of CPK6 like
Outputs: Activated CPK6 like
Location: cytosol
Inhibited by: PP2C
Where:
  Homologues of CPK6 like = any of A06p058100.1_BraROA, A09p012400.1_BraROA, A01p003420.1_BraROA, A06p041750.1_BraROA
  Activated CPK6 like = complex of 4 Ca2+, Homologues of CPK6 like
  PP2C = any of Homologues of PP2C-30, Homologues of PP2C-like
  Homologues of PP2C-30 = any of A01p053860.1_BraROA, A05p048140.1_BraROA, A09p080520.1_BraROA, A05p018240.1_BraROA, A05p034950.1_BraROA, A10p022510.1_BraROA, A10p006840.1_BraROA, A04g506940.1_BraROA
  Homologues of PP2C-like = any of A06p014940.1_BraROA, A07p046010.1_BraROA
Followed by: step 3

3. SLAC1-like + ATP => phospho-SLAC1-like + ATP
Inputs: ATP [cytosol] + A06p010400.1_BraROA [plasma membrane]
Outputs: ADP [cytosol] + phospho-A06p010400.1_BraROA [plasma membrane]
Catalyst: Homologues of phospho-SnRK2 like [cytosol], protein kinase activity
Activators (+): Activated CPK6 like [cytosol]
Where:
  phospho-A06p010400.1_BraROA: with phosphorylated residue

4. PP2C and SAPK8 form an PP2C:SAPK8 complex
Inputs: PP2C + Homologues of SnRK2-like
Outputs: PP2C:SnRK2 heterodimer
Location: cytosol
Where:
  PP2C:SnRK2 heterodimer = complex of PP2C, Homologues of SnRK2-like

5. KAT1-like + ATP -> phospho-KAT1-like + ADP
Inputs: Homologues of KAT1 like [plasma membrane] + ATP [cytosol]
Outputs: ADP [cytosol] + Homologues of phospho KAT1 like [plasma membrane]
Where:
  Homologues of KAT1 like = any of A06p054800.1_BraROA, A08p020020.1_BraROA, A09p026040.1_BraROA, A01p010810.1_BraROA
  Homologues of phospho KAT1 like = any of phospho-A06p054800.1_BraROA, phospho-A08p020020.1_BraROA, phospho-A09p026040.1_BraROA, phospho-A01p010810.1_BraROA
  phospho-A06p054800.1_BraROA: with phosphorylated residue
  phospho-A08p020020.1_BraROA: with phosphorylated residue
  phospho-A09p026040.1_BraROA: with phosphorylated residue
  phospho-A01p010810.1_BraROA: with phosphorylated residue

Genes (23): A01p003420.1_BraROA, A01p004760.1_BraROA, A01p010810.1_BraROA, A01p053860.1_BraROA, A03p051160.1_BraROA, A03p068170.1_BraROA, A04g506940.1_BraROA, A05p018240.1_BraROA, A05p034950.1_BraROA, A05p048140.1_BraROA, A06p010400.1_BraROA, A06p014940.1_BraROA, A06p041750.1_BraROA, A06p054800.1_BraROA, A06p058100.1_BraROA, A07p022610.1_BraROA, A07p046010.1_BraROA, A08p020020.1_BraROA, A09p012400.1_BraROA, A09p026040.1_BraROA, A09p080520.1_BraROA, A10p006840.1_BraROA, A10p022510.1_BraROA

Pathway: Abscisic acid (ABA) mediated signaling
Plant Reactome R-BRA-3899351; GO: abscisic acid-activated signaling pathway (GO:0009738)

Part of: ABA biosynthesis and mediated signaling; Response to Drought; HSFA7/ HSFA6B-regulatory network-induced by drought and ABA.; Response to salinity